Organism: Actinopolyspora alba. Proteins placed by automatic annotation (unreviewed entries).

Member: 5-amino-6-(D-ribitylamino)uracil--L-tyrosine 4-hydroxyphenyl transferase (EC 2.5.1.147); 7,8-didemethyl-8-hydroxy-5-deazariboflavin synthase (EC 4.3.1.32). Genes: SAMN04487819_101389 (A0A1I1TVR2)
  5-amino-6-(D-ribitylamino)uracil + L-tyrosine + S-adenosyl-L-methionine = 5-amino-5-(4-hydroxybenzyl)-6-(D-ribitylimino)-5,6-dihydrouracil + 2-iminoacetate + 5'-deoxyadenosine + L-methionine + H(+) [RHEA:55200]
  5-amino-5-(4-hydroxybenzyl)-6-(D-ribitylimino)-5,6-dihydrouracil + S-adenosyl-L-methionine = 7,8-didemethyl-8-hydroxy-5-deazariboflavin + 5'-deoxyadenosine + L-methionine + NH4(+) + H(+) [RHEA:55204]

Pathway: coenzyme F0 biosynthesis (cofactor biosynthesis) in Actinopolyspora alba.
